UMP biosynthesis via salvage pathway in Proteiniborus ethanoligenes

Class: Pyrimidine metabolism. Proteins placed by automatic annotation (unreviewed entries).

Sub-pathway: UMP from uracil
Step 1 of 1: uracil phosphoribosyltransferase (EC 2.4.2.9). Genes: upp (SAMN05660462_02763, A0A1H3S8M8)
  UMP + diphosphate = 5-phospho-alpha-D-ribose 1-diphosphate + uracil [RHEA:13017]

Sub-pathway: UMP from uridine
Step 1 of 1: uridine/cytidine kinase (EC 2.7.1.48). Genes: udk (SAMN05660462_00121, A0A1H3K4D7)
  cytidine + ATP = CMP + ADP + H(+) [RHEA:24674]
  uridine + ATP = UMP + ADP + H(+) [RHEA:16825]
